A KEGG organism pathway
Organism: Streptococcus toyakuensis (Prokaryotes > Bacteria > Bacilli > Streptococcus)
Derived from the reference map by orthology, which does not show that the pathway is active here.

Reaction sequence 1
(1) Acetyl-CoA <=> Acetyl phosphate. Acetyl-CoA + Orthophosphate <=> CoA + Acetyl phosphate (R00230, EC 2.3.1.8). Catalysed by phosphate acetyltransferase: pta (STYK_11700).
(2) Acetyl phosphate <=> Acetate. ATP + Acetate <=> ADP + Acetyl phosphate (R00315, EC 2.7.2.1). Catalysed by acetate kinase: ackA (STYK_01940).

Further reactions
- Acetyl-CoA => Malonyl-CoA. ATP + Acetyl-CoA + HCO3- <=> ADP + Orthophosphate + Malonyl-CoA (R00742, EC 6.4.1.2). Catalysed by acetyl-CoA carboxylase, biotin carboxylase subunit: STYK_15980; acetyl-CoA carboxylase carboxyl transferase subunit alpha: accA (STYK_15960); acetyl-CoA carboxylase carboxyl transferase subunit beta: accD (STYK_15970); acetyl-CoA carboxylase biotin carboxyl carrier protein: accB (STYK_16000).
- Phosphoenolpyruvate => Oxaloacetate. Orthophosphate + Oxaloacetate <=> H2O + Phosphoenolpyruvate + CO2 (R00345, EC 4.1.1.31). Catalysed by phosphoenolpyruvate carboxylase: ppc (STYK_08910).
- Formate + Tetrahydrofolate => 10-Formyltetrahydrofolate. Tetrahydrofolate + Formate + ATP <=> ADP + Orthophosphate + 10-Formyltetrahydrofolate (R00943, EC 6.3.4.3). Catalysed by formate--tetrahydrofolate ligase: fhs (STYK_11830).
- 10-Formyltetrahydrofolate => 5,10-Methenyltetrahydrofolate. 5,10-Methenyltetrahydrofolate + H2O <=> 10-Formyltetrahydrofolate + H+ (R01655, EC 3.5.4.9). Catalysed by methylenetetrahydrofolate dehydrogenase (NADP+) / methenyltetrahydrofolate cyclohydrolase: folD (STYK_07880).
- 5,10-Methenyltetrahydrofolate => 5,10-Methylenetetrahydrofolate. 5,10-Methylenetetrahydrofolate + NADP+ <=> 5,10-Methenyltetrahydrofolate + NADPH (R01220, EC 1.5.1.5). Catalysed by methylenetetrahydrofolate dehydrogenase (NADP+) / methenyltetrahydrofolate cyclohydrolase: folD.
- 5,10-Methylenetetrahydrofolate => 5-Methyltetrahydrofolate. 5-Methyltetrahydrofolate + NAD+ <=> 5,10-Methylenetetrahydrofolate + NADH + H+ (R07168, EC 1.5.1.54). Catalysed by methylenetetrahydrofolate reductase (NADH): metF (STYK_15430).

This pathway is Carbon fixation pathways in prokaryotes - Streptococcus toyakuensis.
KEGG pathway stoy00720
Class: Metabolism > Energy metabolism

Modules complete in this genome
- Phosphate acetyltransferase-acetate kinase pathway, acetyl-CoA => acetate (M00579)
